Regulon: TRAES3BF075600040CFD_g targets (part 1 of 11)
Species: Triticum aestivum
Database: PlantRegMap

Genes with the motif in their promoter (13450):
Traes_5BL_154422B7A, Traes_2BL_6D7E8D09A, Traes_1AL_EE3FFF853, Traes_6AL_A075C1131, Traes_2BL_78D03FFA1, Traes_2AL_C7F9A77A5, Traes_4BS_09485E9072, TRAES3BF096800070CFD_g, Traes_4BL_5286697EE, Traes_5DS_9692ECD25, Traes_4AL_69EEFB3DA, TRAES3BF073300130CFD_g, Traes_5DS_64C634FBD, Traes_2BS_A453E0886, Traes_5BL_839A94309, Traes_5BL_85A753B5D, Traes_7DS_653FAD3CF, Traes_6AL_2AAF04B6E, EPlTAEG00000004063, Traes_4DS_8102D96DE1, Traes_2AS_9ADD06F95, EPlTAEG00000005937, Traes_1AL_A670FC1B3, Traes_4BL_02A0E48EF, TRAES3BF008800040CFD_g,
TRAES3BF010400580CFD_g, TRAES3BF062000010CFD_g, Traes_4DS_C51EA3853, Traes_3DL_6207B0CD3, TRAES3BF093200090CFD_g, Traes_2BS_FE9BD3DFC, Traes_2BL_2EEE6AEC4, Traes_4AL_BDE58EA71, Traes_2BS_59B9718501, Traes_1BS_31B78BEC3, Traes_5BL_5B1DF3A03, Traes_4AL_6C5C604A0, Traes_2BS_100D64F8D, Traes_1BL_DDD04E7BC, Traes_6AS_A4F79095B, Traes_5BS_93C66175D, Traes_2BS_CC6FD8499, Traes_2DL_10C74B50E, Traes_7AL_9FAFF225A, Traes_2BS_F44F5478A, Traes_2AS_1DA0B1E24, Traes_2BL_EBA73F94F, Traes_4BL_5BE83382A, Traes_5BL_0C0AB94F4, Traes_2BS_2C08B5129,
Traes_1AL_7EA7390C0, Traes_4AL_D0BAF8E70, Traes_7BS_4B40A3036, Traes_4DS_5F4DF3B75, Traes_5BL_049CEBA72, Traes_2DS_7C682DDE6, Traes_2AL_04F330EDC, TRAES3BF023400010CFD_g, Traes_5BL_5AED7F9CC, Traes_6DS_536814F70, Traes_5BL_803BDFEC8, Traes_5BL_565873505, Traes_2AL_1F6605694, Traes_7AS_7D9AE6E09, Traes_2BL_13F87C128, TRAES3BF030800010CFD_g, TRAES3BF099900120CFD_g, Traes_4AS_AB1EE500C, Traes_5DS_1D1435D04, TRAES3BF035300170CFD_g, Traes_2AS_8ADD436DA, Traes_5DL_E80D1CECC, Traes_6AL_279FFF8B0, Traes_2AL_D00BA883E, Traes_2AS_F99AC2414,
TRAES3BF032900010CFD_g, Traes_1AL_A5D12A2DA, Traes_5DS_922F3F6EA, TRAES3BF060500390CFD_g, Traes_6AS_F489CFAC9, Traes_1BS_902194375, Traes_4DS_55CAD9A9B, Traes_1BS_83B054EC2, Traes_2AL_AA6937D6B, Traes_2DS_E298FC27B, Traes_4DS_B3F692AFC, Traes_5DS_8EDE92A3C, Traes_1AS_97A54468E, Traes_7DL_6E488C079, Traes_4AL_C9F401064, EPlTAEG00000002492, Traes_2DL_E65978A75, Traes_7BL_165F37E7C, Traes_5BL_D7139B3B1, Traes_7DS_A9C683A48, TRAES3BF031200020CFD_g, Traes_1AL_0C4569D17, Traes_6DL_C91BB80C3, Traes_6DL_5EB76ED40, Traes_6AL_AB4586D59,
Traes_2BL_657939035, Traes_4BL_F91DC939A, Traes_1BL_83E9467B6, TRAES3BF056900010CFD_g, Traes_6DL_7892214C8, Traes_5BS_2B910113E, Traes_2BL_1C6F53F3D, Traes_4DS_FD8D54634, TRAES3BF056700020CFD_g, Traes_4BS_F35FFC9CD, Traes_6BL_75B7DECF1, Traes_4DL_9C377A97B, Traes_7DL_C203DF866, Traes_6AS_8DF66BB71, Traes_4AS_D14F0A48B, Traes_1AL_F12B5A66D, Traes_1DS_1425BB5B2, TRAES3BF172200010CFD_g, Traes_7DS_B85D70CCF, Traes_4DL_E57EEDA3C, TRAES3BF023400040CFD_g, Traes_2BL_68FA6A088, Traes_6AS_620285F3F, Traes_2DL_C1D7C8F5E, Traes_1AL_744933633,
Traes_5DL_B623328B1, TRAES3BF117100190CFD_g, Traes_6AL_2DE1A78DE, Traes_6DS_C99E36CB9, Traes_2DL_FB8317C8D, TRAES3BF172200120CFD_g, Traes_1BS_DB050544B, Traes_2BS_F4166E3C6, Traes_5DS_68BC2269E, Traes_5BL_AF4BDE753, Traes_1DS_9D0A687D5, TRAES3BF016000040CFD_g, Traes_1AS_0124778B8, Traes_2BS_41B8122FC, Traes_6AL_B2A99E08B, Traes_1DS_549FC6E56, Traes_4BL_CCF058D02, TRAES3BF274500010CFD_g, Traes_7DL_CFB83ED90, Traes_5DS_95E437E9D, Traes_7AL_368F3F79B, Traes_2DS_B13F5A980, Traes_6AS_8B3740C56, Traes_7DL_CBE55F38C, Traes_4AL_DB0BF4E3F,
Traes_5DL_834E4B05E, Traes_4DL_C424EC0B1, Traes_4DL_B819BDB3C, Traes_6AS_D1274A812, Traes_6DL_31426544C, Traes_2DL_3A0D67F79, Traes_2BL_FDE5A101F, Traes_5DL_EE6797852, TRAES3BF043700050CFD_g, Traes_5DL_C5780ABE7, Traes_1DS_47E2D90AC, Traes_1DL_8A2869298, Traes_4DL_0564596A2, Traes_5BS_A4C6D47E0, Traes_7AL_10CDA1C0B, Traes_4AL_3C5D2E722, Traes_4BL_188A551F7, Traes_7BS_E11EC3E6E, Traes_5DL_EB0DFC42B, Traes_5DL_72E667E6D, TRAES3BF024200010CFD_g, Traes_5AS_B310AA218, TRAES3BF060400020CFD_g, Traes_6AL_752E60322, TRAES3BF033800040CFD_g,
Traes_5BL_43C3BDED2, Traes_4AL_EBC56E395, TRAES3BF091300130CFD_g, Traes_1AS_973DBB0A01, Traes_6AS_703E0C392, Traes_2DL_529E6D77D, Traes_7BL_56B80DB6F, Traes_5BL_648549ED3, TRAES3BF084600040CFD_g, Traes_4AL_185A11E81, Traes_5BS_997E833241, TRAES3BF017100060CFD_g, Traes_5DL_FF744281F, Traes_3AS_5A54F74A0, TRAES3BF060400060CFD_g, TRAES3BF112600010CFD_g, Traes_2AL_E1184FA27, Traes_4AL_080706A7E, TRAES3BF001900070CFD_g, Traes_1AL_3C7BC48C5, Traes_5AS_C042582C2, Traes_6DL_42DF4F0A4, Traes_6DS_62213AC97, Traes_5BL_B25C017A2, Traes_5BL_3856A4881,
Traes_1BL_282ACB9CF, Traes_2BL_DD0425EB5, TRAES3BF101100090CFD_g, Traes_1DS_159B4A94E, Traes_6AL_780948B5F, Traes_1BL_B65CA46C7, Traes_2DS_892E16682, Traes_4BL_2152C0D11, Traes_7AL_4A518CDE1, TRAES3BF077600010CFD_g, Traes_4DL_A8370C2F2, Traes_2AL_C37A263D9, Traes_2BS_539B0CDFE, Traes_6BL_FAD2FD89C, Traes_6DS_52C0ACEDB, Traes_1DL_56B4FAEE9, Traes_4BS_F1E3E59FF, TRAES3BF073300100CFD_g, TRAES3BF024300010CFD_g, Traes_3DS_E51B197F0, Traes_5DL_D9722CD9B, Traes_2DS_61521B86C, Traes_7BL_F8CD98F81, Traes_6AL_0DBCD91FC, TRAES3BF098000010CFD_g,
Traes_1AS_8CA404D17, EPlTAEG00000000197, Traes_7DL_163B51EB0, Traes_6DS_64DD7BAA2, Traes_2BL_B8DF5016B, Traes_2BL_1DDA04B3E, Traes_5DL_75A33BF74, Traes_7DS_3F65CD448, Traes_2DL_8F24AEC6D, Traes_5DL_76B9DF62C, Traes_6AL_1C290263C, TRAES3BF082400010CFD_g, EPlTAEG00000000485, TRAES3BF046300080CFD_g, Traes_4DS_B2986952C, Traes_4AL_F00707FAF, Traes_2DL_86853DE92, Traes_2AL_F03EB29011, Traes_5AL_CA3BDA28B, Traes_6AS_E96B97049, TRAES3BF039500160CFD_g, Traes_4AL_783D5A8DE, TRAES3BF060500120CFD_g, Traes_5BL_097A68729, Traes_4DS_A0B032FFF,
TRAES3BF111600160CFD_g, TRAES3BF024100060CFD_g, TRAES3BF077700010CFD_g, Traes_1AL_8A3703A44, Traes_4BS_06D37DA57, Traes_5BS_138B56F09, Traes_5BL_57114C2FE, Traes_3AS_0687F9D8E, Traes_5BL_ADDF5F0FF, Traes_2AS_112AA5475, Traes_2AL_D83430259, Traes_4DL_5DE8AC918, Traes_5BS_B8E210DE3, Traes_4DS_FD11D9F48, Traes_4BS_CDB1B1097, Traes_1AL_F05ABAEDB, Traes_2AL_A38A2E415, Traes_4BS_C38774880, TRAES3BF058400020CFD_g, Traes_4BS_D7FFE9283, TRAES3BF045700010CFD_g, Traes_6DS_5D692576D, Traes_4DL_5FD32F58E, Traes_5DS_900AE89AC, Traes_7AS_B8B7D3BF9,
Traes_2AS_7F5108EF9, Traes_6AL_1C01A8B0A, Traes_2DL_C23224FEE, Traes_5BL_5361C483D, TRAES3BF093600190CFD_g, TRAES3BF019300050CFD_g, Traes_5BL_CD93C29F2, Traes_5DL_9380AD9CE, Traes_2AL_D59E1711A, Traes_7BL_71053FFCA, Traes_4AL_A573DF114, Traes_2BL_FE4AE6134, Traes_4DS_79D16595F, Traes_6DL_6A7EFC4661, Traes_2BL_CABC9CB52, TRAES3BF014900010CFD_g, Traes_5BL_92159B5D4, TRAES3BF054200020CFD_g, Traes_2BL_5CA3D3163, Traes_4DL_1182FEFC9, TRAES3BF060000020CFD_g, TRAES3BF001900060CFD_g, Traes_4DL_49D7C179B, Traes_4DL_95C082614, EPlTAEG00000007920,
Traes_6DL_EA77F3A35, Traes_2AL_10BB42A37, Traes_5DL_5102E4BB3, Traes_5AS_808FB4C6A, Traes_4BL_8F005532B, EPlTAEG00000002389, Traes_3AS_30CF6661C, Traes_2BL_25BC0239B, Traes_1AS_8137937E1, Traes_1AL_C759F3DB6, Traes_1DL_D7AF9D2EC, TRAES3BF089200040CFD_g, Traes_4DL_2F2DA9F42, Traes_7DS_919A496FE, TRAES3BF101100130CFD_g, Traes_3AS_7EE1209A9, Traes_4DS_7D1E0FB8F, Traes_1BS_CD0B11493, Traes_7AL_BAF59418A, Traes_1DL_9B23DBE46, Traes_5BL_53F131192, Traes_6AS_2A59D8EDC, TRAES3BF117900040CFD_g, Traes_6AS_0732EF72F, Traes_4BL_E4F29BBBC,
TRAES3BF021600220CFD_g, Traes_2BS_B39518F8F, EPlTAEG00000001180, TRAES3BF035900020CFD_g, Traes_7BL_53AA25AA1, EPlTAEG00000007435, Traes_4AL_13B109445, Traes_6AL_2EB655124, Traes_4AS_2D88ED3F8, TRAES3BF272900040CFD_g, Traes_1BS_0F6319D01, Traes_2AS_CB4425F61, Traes_1AL_C234E74C5, Traes_2DS_88D21F26A, Traes_1DS_E61DCDC17, Traes_1BL_72B62E498, Traes_4BL_D44ACD58E, Traes_4AL_5C22163C4, Traes_3DL_D46DEBE08, Traes_6DL_080D71070, Traes_6AL_5B119273B, Traes_2BL_7CE6C21A3, Traes_3AS_3B1466678, Traes_6AS_5F0F9C287, TRAES3BF042500020CFD_g,
Traes_6AS_A2EAE01C1, TRAES3BF172000020CFD_g, Traes_4BS_94CA610E9, Traes_2BS_3F3EB9B1F, Traes_4BL_3D1E5E834, Traes_4BL_973E6500E, Traes_7AS_0D57AB2C3, Traes_4AL_3B3A39147, Traes_1DS_59C948E14, Traes_4AL_04472899E, TRAES3BF277500030CFD_g, Traes_4BS_C81FF7679, Traes_4DS_B0F4403F4, TRAES3BF115600270CFD_g, Traes_7BL_8296F66D2, Traes_5BL_0A654A16E, Traes_7DL_8F36D5846, Traes_4BL_224721BFC, Traes_4BL_F4CDFB1C3, Traes_4BS_97EC91FA1, Traes_5DL_E209B0EDE, TRAES3BF273200030CFD_g, Traes_4DS_692DEBEEA, Traes_3B_49E1FE57E, Traes_3DL_7490807F4,
TRAES3BF271800020CFD_g, Traes_6DS_69B3DEB0F, TRAES3BF021600100CFD_g, Traes_4AS_947102DD6, Traes_4DL_A0F77BF5A, TRAES3BF084900070CFD_g, Traes_1DL_CBE42C089, Traes_4AL_44A0F4086, Traes_7DL_79E128495, Traes_1AS_DB38D991A, Traes_3AS_122E7F281, Traes_4DL_B1EFA8FB3, Traes_1AS_EE6283EB8, Traes_7DS_17693FCFD, Traes_2BL_68622D93C, Traes_3DL_88873E8F7, Traes_5DL_CC1A70B2F, Traes_3B_C401DD79B, Traes_7DL_FCA4D310B, Traes_4DL_D5F73F691, Traes_4DS_355C4784B, Traes_4AL_4FF85D8E9, Traes_4BS_15214E5A9, Traes_5BL_8FD1FB0E1, EPlTAEG00000008482,
Traes_7BL_7DDF80D01, TRAES3BF011500020CFD_g, Traes_6DL_DB3C9A55F, Traes_6DS_78BA48DB9, Traes_4AL_287B5D344, Traes_2AL_A3A25F40E, TRAES3BF101600020CFD_g, TRAES3BF025200030CFD_g, Traes_4AS_D153B15D5, Traes_7AL_A62B0137C, TRAES3BF022700050CFD_g, Traes_2BL_6DD1AC104, Traes_5BL_2983EE249, Traes_1DS_4A07D6090, TRAES3BF089600060CFD_g, Traes_2BS_019FCAD9B1, Traes_2DS_BDB446EA2, Traes_4AL_D5A87654A, TRAES3BF023400070CFD_g, TRAES3BF156400120CFD_g, Traes_7BS_68AAB98BA, Traes_2DL_848E9CC75, Traes_1AS_1651021E5, Traes_4AL_2C8A9D4E8, Traes_6BL_B6061C867,
Traes_2BS_C091C9182, Traes_2BS_CA4347B40, Traes_2BL_CA9AD042B, Traes_2BL_B2871DAAB, Traes_2AS_11DF64BF4, Traes_4AS_3EF63342E, Traes_2AS_486779555, Traes_4BL_103767BF6, Traes_2BL_6A9EBA685, Traes_7DL_EE216E7CE, Traes_7DS_928EEF59B, TRAES3BF116200130CFD_g, Traes_5AL_79E6A58E6, Traes_1DL_CFA9D789C, Traes_7DS_3F1B5F22A, Traes_7AL_FDF10C76E, TRAES3BF155100020CFD_g, Traes_6DL_508A929E4, Traes_7DL_A86399447, TRAES3BF122000030CFD_g, Traes_7DL_7BAA9EBDD, Traes_1DS_4DEA9079A, Traes_1BL_A75EDBFD9, Traes_5DL_E4107D149, TRAES3BF093200140CFD_g,
TRAES3BF280200040CFD_g, Traes_4AL_605FDD1F9, Traes_7BL_13D715DB0, Traes_6AL_0972B17B9, Traes_6AS_1496A7825, Traes_7BL_07CB426B4, Traes_7AL_7D3147707, Traes_7DS_FA3B12855, Traes_2BL_8CCDF0203, Traes_4DL_F9C8E490E, Traes_7DL_48DC7A61A, Traes_6AL_6327E9C31, TRAES3BF028400030CFD_g, Traes_4DS_7D5BC5926, TRAES3BF091700010CFD_g, Traes_2BS_93D8EDA83, Traes_4AL_4B6CDE112, Traes_6DS_6BD4CA5B2, TRAES3BF048200040CFD_g, Traes_1AL_4C3A67755, TRAES3BF080800010CFD_g, Traes_1AL_AA9CA2E2A, Traes_5DS_DE9039E5C, Traes_7BL_71228150E, TRAES3BF115000220CFD_g,
TRAES3BF060500220CFD_g, Traes_1DS_346A34A43, Traes_6DS_FA0614C65, Traes_7AS_800D443F5, Traes_2BL_FA664B7C6, Traes_5BL_4140098CB, TRAES3BF089600070CFD_g, Traes_5AS_D29E1BA52, Traes_4BS_40BB74FDF, Traes_5BS_2C00B0492, Traes_7DS_4484E55B6, Traes_4BS_47D724CC1, Traes_4AL_1889A2B3E, Traes_7DL_F2FEE31D9, Traes_2DL_9E8BCE783, Traes_7AS_460CD64C3, TRAES3BF054400060CFD_g, Traes_4AL_5EE325C6A, Traes_2AS_46CE250F5, Traes_1BL_DA32EBCDC, Traes_7DL_2357EDD69, Traes_5BL_EA85CB6BC, Traes_6AS_32423383C, Traes_1AS_98EA68706, Traes_5DL_5DE2607B8,
Traes_2AL_53D04A987, Traes_7AL_F37BE187C, TRAES3BF107700050CFD_g, Traes_5BL_630B8A0B9, Traes_5BL_CDAFBCB9E, Traes_5DL_F1679611A, TRAES3BF008500150CFD_g, Traes_6DL_5C5E01FCF, Traes_6DS_09E50610A, TRAES3BF074400090CFD_g, Traes_4AL_7830D8A96, Traes_4AL_193A5756A, TRAES3BF066700060CFD_g, Traes_2AS_740F4E75D, Traes_1AS_86422F191, Traes_4AS_4910E9FC0, TRAES3BF040100020CFD_g, Traes_2DS_F7838BDB7, TRAES3BF092100120CFD_g, Traes_5BL_BF74C88F71, Traes_2DL_B0DF9C2A0, Traes_2DL_5272D16C6, Traes_5BL_51DB820A1, Traes_1DL_E7D77536E, EPlTAEG00000000533,
Traes_2DS_3F067BAD4, Traes_2BS_B5D02612D, Traes_6DL_C035E2EAB, Traes_4DS_2706FACC1, Traes_3AL_91AE60F99, Traes_4BL_AC828CAFE, Traes_3AL_C28600381, Traes_4AL_53EED1B26, Traes_5AL_77C804E47, Traes_2AL_937904C9A, Traes_4AS_ABC75AC10, Traes_7AL_76159C6DA, Traes_1BS_4C3003BC5, Traes_2AS_A9B96E2B9, Traes_5BL_85A7DD088, Traes_2BL_206EB7FE8, Traes_5DL_92E9067DE, Traes_6AL_B013D8936, TRAES3BF070800020CFD_g, Traes_5DL_C3B688FE2, Traes_2BS_C6E319077, Traes_2AL_4712253A0, TRAES3BF077300060CFD_g, Traes_2AS_B28B444A4, Traes_2BL_313E25E8A,
TRAES3BF091400210CFD_g, TRAES3BF091600040CFD_g, Traes_4BL_AAB16ED8A, Traes_4BS_D76662C0D, Traes_5DS_97A54468E, Traes_5BL_A74690BE3, Traes_5BL_55A1177E0, Traes_5BL_29EA774C1, Traes_5AL_A430516C2, TRAES3BF217300020CFD_g, Traes_5AL_04D3E97F0, TRAES3BF091100090CFD_g, Traes_3AS_529205E34, Traes_1AS_0A17777BA, Traes_4BL_291AB24E3, TRAES3BF091600120CFD_g, Traes_2BL_ECAD1215B, Traes_6AL_094ED264A, Traes_2DS_C91444BB1, Traes_3AL_108D1DC52, Traes_1AS_2FACC2107, Traes_1BS_467F4B4C8, Traes_7AS_07B4F6D56, EPlTAEG00000004279, Traes_6DL_F77B2FEA0,
Traes_5DL_F586C8ABD, Traes_2DS_DA96FB1F9, Traes_2BL_8101DFF11, TRAES3BF032900020CFD_g, Traes_7BS_D316EAF19, Traes_2AL_66220D19D, Traes_2DL_3B2B9300C, Traes_2AL_D85E24BF1, Traes_2AL_86C48278D, Traes_7DL_C22FC0677, Traes_7AS_EC75E7941, Traes_5BL_DE0C53CE2, Traes_5BL_45357E4F7, Traes_1BS_388868A7B, Traes_4DL_CDDD5E13E, Traes_3AL_0F225F517, Traes_6DS_09DDF826F, Traes_6BL_F63054AAB, Traes_2BS_669081DD3, Traes_2BL_3198833F4, EPlTAEG00000002627, TRAES3BF099000040CFD_g, Traes_1BL_CDB5E50C2, Traes_5DS_A6E195EB5, Traes_6BS_2F108C5BB,
TRAES3BF094400130CFD_g, Traes_2AS_46D52F2BB, Traes_6AL_2A11939F7, TRAES3BF130100030CFD_g, Traes_4AS_2C38A16A4, Traes_5DL_905E4ADF5, Traes_1AL_9A4220109, Traes_2DL_E3E6A2E77, Traes_2BS_11D03D996, Traes_1AS_607C80F16, Traes_1BL_01F7D02E2, TRAES3BF058900040CFD_g, Traes_4DL_9C0E4E89C, Traes_4BL_518630DDF, TRAES3BF051200120CFD_g, Traes_5BL_6BAA75397, TRAES3BF089400070CFD_g, Traes_2DL_B515F84D4, Traes_6DS_2593088B3, Traes_5BL_0B5F22C14, Traes_4AL_2D42DAE24, Traes_2DL_319C36016, TRAES3BF098500050CFD_g, Traes_4DL_06E8E6F6C, Traes_7BS_E6A16B5A7,
Traes_5BS_BF5070D85, Traes_3AS_6E07D44CE, Traes_5BL_ECA7A48BC, Traes_1AL_480E5DC12, EPlTAEG00000002523, TRAES3BF061600170CFD_g, Traes_5BS_C8C312966, TRAES3BF108100020CFD_g, Traes_4DL_BC49257FE, TRAES3BF032500060CFD_g, TRAES3BF029700080CFD_g, Traes_1BL_952B475DD, Traes_2BL_D4386368B, Traes_2DL_BCC68F926, Traes_7BS_A4D58FF51, Traes_2AS_5B1902B61, Traes_6AS_774DD61E7, Traes_1BS_F9B6B9C50, Traes_6AS_4AEF3996B, Traes_2BL_5534E63AB, Traes_7DS_1ED1DCC4C, Traes_7BS_0595772E6, Traes_4DL_79894F67E, Traes_4BL_AC828CAFE1, Traes_7AS_300D88FD5,
Traes_3DL_DB5B139E5, TRAES3BF091100180CFD_g, Traes_4DS_C874E8B66, Traes_4DL_B570167F5, TRAES3BF058200040CFD_g, Traes_4BS_90A45EF03, Traes_5DL_7D9899A98, Traes_4AS_E019A514C, Traes_5DL_7698BE19A, Traes_4BL_14F91151E, Traes_6AS_D622ECF1A, Traes_1BL_53C31B54B, Traes_7DL_51422B86D, TRAES3BF057900120CFD_g, Traes_1DL_B24BAF761, TRAES3BF073600050CFD_g, Traes_6AL_4750D5782, Traes_6DL_C27CEED76, Traes_5DL_DC9463BD7, Traes_5BS_AF63E8E5C, Traes_7DS_D5FE1DB12, Traes_2DL_92641C6CC, TRAES3BF019300110CFD_g, Traes_3AS_5587F2F9F, Traes_1BL_FCDA1BB2D,
Traes_6AS_9E9307CF8, Traes_5DS_8655BACD4, Traes_7DL_B3A16E331, Traes_4AS_A7507A8AF, Traes_7AL_96B58B349, Traes_4DL_BE43AE17A, Traes_4DL_A54720D73, Traes_7AL_D3816CB44, Traes_1AL_D82F66A9D, Traes_2DS_5A8D0F48E, Traes_6AS_BAB3B9D53, Traes_1DL_F93B8A330, Traes_1AS_F4697DFFA, Traes_4BL_265B4B877, Traes_4AL_B3963A0E7, Traes_6AL_31A70E50A, Traes_2BL_2768AE3B1, Traes_4DS_BCEF8A384, Traes_2BS_5D4F1CEF7, Traes_5DS_846C78092, Traes_7AL_D93FEFFA4, TRAES3BF085300020CFD_g, Traes_2BS_66FD9E41C, Traes_2DS_5CDE580F5, Traes_2BL_FF95C145D,
Traes_4BS_DF0E51C30, Traes_1AS_605E9E162, Traes_7DS_C57224E6E, Traes_6AL_ECEBD0B92, TRAES3BF053900040CFD_g, Traes_4AS_3C1F8456C, Traes_1BL_EB9980C15, Traes_4AS_B5B84B6D1, Traes_2BL_8F0394CFD, Traes_2AL_AB5107A3A, Traes_4BL_65B83C77D, Traes_5AL_DF832FC5A, Traes_2AL_E309F03A9, Traes_6DL_A98074833, Traes_4DL_DB557BEB0, Traes_2BS_2DF6D06D5, Traes_5DL_EFA9C412B, Traes_2BL_ED0C079ED, TRAES3BF009000050CFD_g, Traes_3DL_0D1F36AD0, EPlTAEG00000008216, Traes_4AL_F63553192, Traes_7DS_E16B86D86, Traes_7AS_8AC1F55C6, TRAES3BF018100030CFD_g,
TRAES3BF171300010CFD_g, Traes_1BL_6C6AE4272, Traes_4BS_02C28E638, Traes_4BS_79679D156, Traes_5BL_FFF5B18E1, Traes_2BS_EA73B7F93, Traes_2AS_C613463EC, Traes_3B_2857E5C6E, Traes_6DL_B63C122DF, TRAES3BF182000010CFD_g, Traes_7DL_6DAC225CF, Traes_1AS_8192A9CED, Traes_4BL_78C84E85A, TRAES3BF108900010CFD_g, TRAES3BF023800030CFD_g, Traes_1DL_1C2565F40, Traes_4BS_A53F8B91F, Traes_1AL_89D46AA8D, Traes_7DL_C9DCF14C9, Traes_6DS_38F105C68, TRAES3BF021600090CFD_g, TRAES3BF113400080CFD_g, Traes_1BL_AE5DC5AD5, Traes_2AS_3A8C0BD60, Traes_4BS_5EC01BC81,
Traes_4BL_DA589CFD7, Traes_5BL_E1FEF86BE, Traes_5BS_940DB64ED, Traes_4DS_EF6A259FC, Traes_5BL_763F3FEA8, Traes_6DL_9C29DEC89, TRAES3BF092000030CFD_g, TRAES3BF082600110CFD_g, Traes_7BL_E72A39DBE, Traes_1BL_F0910CE9A, Traes_3DS_A379914C4, Traes_2BS_A7B1F0D7D, Traes_4BL_866AD4CAB, Traes_4BS_B4E081148, Traes_6DS_813EBCBA9, TRAES3BF090800040CFD_g, Traes_4BL_E04C8BB89, Traes_7AS_CDB8353251, Traes_5DL_24157A28D, Traes_6DS_0896B94C8, Traes_2AL_C646D4168, Traes_6DS_BC39F2DDC, TRAES3BF099600130CFD_g, Traes_5BS_AE79E175F, TRAES3BF201400020CFD_g,
Traes_5DL_7CD1EEC41, Traes_5BS_2A1700040, Traes_1BS_A4FD92A761, TRAES3BF016200050CFD_g, Traes_5BS_E2116F66A, Traes_1AS_494C33C6D, TRAES3BF026000020CFD_g, Traes_2DL_1EB62E61F, Traes_2BL_F01CE0805, Traes_5BS_ACBC9FD12, Traes_5BL_9FE55989B, Traes_5BL_59FFB7D87, TRAES3BF057800100CFD_g, Traes_6DS_1965FC73E, Traes_2AS_7E8112FD2, Traes_1AS_CAED62262, EPlTAEG00000005267, Traes_1AS_4C5DB717C, Traes_2BS_F2D56EA65, Traes_1DL_0FB2012DE, Traes_5BL_79B9D50251, Traes_4AL_CFA8649DA, Traes_1DS_125A395C1, TRAES3BF005400010CFD_g, TRAES3BF033000050CFD_g,
TRAES3BF268000080CFD_g, Traes_4BS_86B854BD3, TRAES3BF082100010CFD_g, Traes_5DL_47448F729, Traes_6DS_9CB9A1BCA, Traes_2AL_0245451A4, Traes_6AL_9DCC5928A1, Traes_1AS_1A9A87C6A, Traes_5AS_34C5341E4, Traes_6DS_07B4BBD87, Traes_2DL_16FEE6F52, Traes_2DL_E91FB0C61, Traes_1BS_CB79E251D, TRAES3BF074500050CFD_g, Traes_7DL_6F91D751E, Traes_1BL_D73DA0D19, Traes_2BS_C5CDBD022, Traes_4DL_5578D74E1, Traes_1BL_1C9DFF36A, Traes_5BS_71BCDDB09, TRAES3BF080700010CFD_g, Traes_7BS_BB40432FF, Traes_6AS_FC80B27B1, Traes_5DL_3F2DF091A, TRAES3BF056900060CFD_g,
Traes_5DL_A55A10415, Traes_2DL_4848013A6, Traes_2BL_7C0C6FA94, Traes_1AL_7402A5761, Traes_2BS_009718F07, Traes_7AL_A13A246B4, TRAES3BF152800010CFD_g, Traes_6DS_93C7DA226, Traes_7AL_233D0A42E, Traes_2BL_C281238FC, Traes_6DL_023A8C257, Traes_4BS_7AD306E0C, Traes_2DS_C6B631387, Traes_4BS_BB2611662, Traes_2DS_45F92FDF3, Traes_5DS_E926DC301, Traes_2AL_6718A7B9C, Traes_4AS_D080DDBAA, Traes_2BS_CD41D9B05, Traes_4BS_9F03438D0, TRAES3BF094400170CFD_g, Traes_5BL_2A85E0C6C, Traes_2DS_60B3ED434, Traes_2BL_7F24F8026, Traes_6AL_232AF0B76,
Traes_7DL_BF67B56A8, Traes_1BS_BBFE06332, Traes_2BL_2E68F4BEC, Traes_7DS_F0C3EBFF1, Traes_1BL_0EE51E57F, TRAES3BF042800040CFD_g, Traes_2DL_0C7D603C2, Traes_4BL_803AC4E241, TRAES3BF074800010CFD_g, Traes_5DL_E524657DB, Traes_7DS_83A8CD00B, Traes_6AS_0C1D497EA, TRAES3BF280200020CFD_g, Traes_4BS_F8FD35831, Traes_1AL_9EED4B0E5, Traes_2DS_3041511D9, Traes_1BS_2D4673CF1, Traes_4AL_0F12BF5E1, Traes_2BS_3834D0527, Traes_2DL_5D3E73A0C1, TRAES3BF018200020CFD_g, Traes_5DL_FAD78C2CA, Traes_6DL_69B5CEDE0, Traes_2BL_1BE176D07, Traes_2DS_EFDF20C1F,
Traes_5DS_2B0D2D352, Traes_2BL_14AB47DA7, Traes_5BL_4DA7DB4B6, Traes_5BL_9CFB935C9, Traes_4DL_5CA017A98, TRAES3BF056900020CFD_g, EPlTAEG00000008265, Traes_2AS_E2A0A6F1B, Traes_6DS_11583F62A, Traes_2BL_36475AF6B, Traes_5BL_6A64904C5, Traes_1DL_71BB2A0FC, Traes_1AS_7C959A2E7, Traes_4DS_2C453AFB7, Traes_4DS_1B364D64C, TRAES3BF077900030CFD_g, Traes_2BS_C6941CC6A, Traes_6AL_39F2C9D20, TRAES3BF140400010CFD_g, Traes_4AS_C0293567D, Traes_5DL_3E502A652, Traes_3AL_CE1B33BAD1, TRAES3BF089000220CFD_g, Traes_5DS_CC0F3E08B, Traes_4DS_8CDF24CEF,
Traes_4DS_3A6A1733C, Traes_1DL_E425CE2A3, Traes_6DL_A426BBEBB, Traes_2DL_25A6307C3, Traes_2BS_4914C7128, Traes_4BL_8539D8961, Traes_1BL_DA4EE7BDD, Traes_2BL_295C2E682, Traes_3DS_553CE7AD1, TRAES3BF145200010CFD_g, TRAES3BF060500160CFD_g, Traes_4BS_E01B5DAC9, Traes_5BL_986C40092, Traes_5DS_4F70EFC77, Traes_3AL_B66BBC78C, Traes_1DS_2A6443F45, Traes_2DS_8385DDCDC, Traes_4BL_0CCFC2D131, Traes_5BL_999585B72, TRAES3BF025200020CFD_g, Traes_2DL_9F9A0D041, Traes_1BS_E5708F6AA, Traes_2DL_479E5956B, TRAES3BF065700020CFD_g, Traes_7DL_FED4780F5,
Traes_5BL_1DE088A30, Traes_4BL_03EF0DD06, TRAES3BF057900010CFD_NCG, TRAES3BF173900090CFD_g, Traes_6DL_344584AED, Traes_6AL_7D4E8D754, Traes_2DL_36135420B, Traes_3DS_AB1F42129, Traes_2BL_BFA75D761, Traes_5DS_A0074F7DC, Traes_6AL_1C2856D4F, TRAES3BF090100080CFD_g, TRAES3BF092600010CFD_g, Traes_7DL_55C97796D, Traes_6BL_5AA3D02B3, TRAES3BF036800050CFD_g, Traes_4DL_76D2C74E7, Traes_1BS_8795B0E4F, Traes_7DL_58AA67AD7, TRAES3BF006100010CFD_g, Traes_1AS_28062D839, TRAES3BF099900090CFD_g, TRAES3BF044200120CFD_g, Traes_5BL_A2B3C697A, Traes_6AS_B24138E62,
Traes_4BS_5C2F45F5B, Traes_4BL_9C8AF6380, Traes_2AL_B6F5BDC79, TRAES3BF178200040CFD_g, Traes_6AL_8ADA81D70, Traes_7AS_B43835560, Traes_7DS_7525CE596, Traes_2DS_E3D10BE21, Traes_7DS_FB04B88AC, Traes_5BL_26C8767EF, Traes_5DS_EA0298870, Traes_2DL_98E20DC66, Traes_5DL_7222DCC39, Traes_2BL_38F4078EC, Traes_1DL_D5BBCA2D0, Traes_4AL_E44957DDF, Traes_5BS_3B409615C, Traes_5DS_F59D340A9, Traes_7BS_52A49E491, Traes_1BS_DEF7391BE, Traes_5BL_733D552E81, Traes_1AL_446F3325D, Traes_2AL_50688E13F, Traes_5AS_0A11EC185, Traes_6DS_1B55E0233,
Traes_4BL_C93055203, Traes_2BL_CA6D7F377, Traes_1BS_613E9DBA6, Traes_1BL_C6ACA137C, Traes_5DL_F86CFD34B, Traes_2AS_25C93FD291, Traes_1AL_2A3B9F67A, TRAES3BF008500070CFD_g, TRAES3BF039600220CFD_g, TRAES3BF083000040CFD_g, Traes_7DS_565576369, Traes_6AL_6E6C380B9, TRAES3BF076000060CFD_g, Traes_7DS_8A1AE30F7, TRAES3BF054800010CFD_g, Traes_5BL_45662533A, Traes_5DL_E060E44EA, Traes_4BL_E74923982, Traes_7AS_23D2CB8A0, Traes_4AL_9F373E931, Traes_3AS_007024113, TRAES3BF090100150CFD_g, Traes_1BL_6B21370DA, Traes_4DL_7A1A968EF, Traes_7AS_408C3E0F7,
Traes_4AS_7FAF13F3B, Traes_2AL_726B85AD3, Traes_1AL_0E2636C97, Traes_1AS_46D047EC3, Traes_4AL_BDABA3C02, Traes_6AS_B4A2C27FA, Traes_5DL_4E890ABF3, Traes_4AL_09739B069, Traes_1DS_F1A1BFDA2, TRAES3BF091200080CFD_g, EPlTAEG00000009690, Traes_5BL_C2F2B539C, Traes_6BS_0A0D4935D, Traes_6DL_8AA89780B, Traes_2DL_8AF19EF17, Traes_5DL_1B46003F7, Traes_1BS_16B335F1C, Traes_6AL_D6553A9CA, TRAES3BF077000020CFD_g, Traes_7DS_ABE007226, Traes_6AS_6CE103014, Traes_5AL_15E6D9F3E, Traes_2BL_A1A475B0F, Traes_2AL_4199CA92D, Traes_4AL_E6D679339,
TRAES3BF052200040CFD_g, Traes_5BL_8D23DFA4A, Traes_7AL_60828B26D, Traes_1AL_3BAFFDF84, Traes_3AL_F0F9F0D72, TRAES3BF029300010CFD_g, TRAES3BF027700150CFD_g, TRAES3BF044400030CFD_g, Traes_1AL_0226AAD07, Traes_5BS_676084076, Traes_6DS_DDBD7E4E11, Traes_5DL_7B922D9F7, Traes_4BL_45B4B5AE2, TRAES3BF075800010CFD_g, Traes_5DL_AB980B96B, Traes_1DS_A20A4E400, Traes_6BS_5EBD18D8B, Traes_7BL_E8D5F3A5E, TRAES3BF011700050CFD_g, Traes_2DL_9532E066D, Traes_6AS_658FD4BB5, Traes_6AS_CC814F9FC, Traes_2BL_8037A2504, Traes_2BS_A5272B1A1, Traes_6BL_E184FA5D4,
TRAES3BF100000030CFD_g, Traes_2BS_F828BA5F41, TRAES3BF033900020CFD_g, Traes_4AL_DEF671AF7, Traes_7AL_8C4A9BEBF, TRAES3BF127900020CFD_g, TRAES3BF084200010CFD_g, Traes_1DS_34EFDA767, TRAES3BF058900050CFD_g, TRAES3BF151600020CFD_g, Traes_7DL_62ED0C2D9, TRAES3BF006700010CFD_g, Traes_7BS_FD09F04FA, Traes_4BL_F42F809FF, Traes_1BL_4BA918249, Traes_2BL_5E868851D, TRAES3BF115000050CFD_g, Traes_2DS_6CCBE2BA7, Traes_2BL_1D52B3866, Traes_5BL_D575CD54E, Traes_4BL_CB7BBC8A1, Traes_2BL_037BE3FB7, Traes_5DS_16243E52C, Traes_6BL_FAB996F25, Traes_5BL_A489C4B06,
Traes_7BS_5DEE0BD60, Traes_7BS_F3B39F1B8, Traes_1BL_D16F17146, TRAES3BF067800170CFD_g, Traes_6DS_C1F9EAF02, Traes_2DL_7AC031AD8, Traes_3AS_17EAE895A, Traes_7DL_E0DBBAB12, Traes_1AS_36865F81C, Traes_6BL_18BB84302, Traes_2AS_92B1A5E02, Traes_1AS_CF082160B, Traes_2DL_1AA53E6B0, Traes_6BL_F198FA02B, Traes_1BL_884FA4347, Traes_4DS_3410339F1, Traes_7DL_9BF0E788C, Traes_3AL_241078CDA, Traes_6AL_885470F9B, Traes_2DS_30A56657D, Traes_2DL_5C1DDA41C, Traes_5BL_DAF733D4D, Traes_7BL_07C81E65D, Traes_2BL_F043C0EE4, Traes_3AS_9442E0834,
Traes_5BS_BD97A829F, Traes_2BL_C5A1C8C48, TRAES3BF075300020CFD_g, TRAES3BF057600030CFD_g, Traes_4AS_8D7CEBCE0, Traes_7BL_F76133C09, Traes_4AS_288A1FAE8, Traes_4AL_218912B49, Traes_2AS_B2140DB71, TRAES3BF092100070CFD_g, Traes_2BL_598D648D8, Traes_5BL_B2EFA5F4A, Traes_1BL_DA6486931, Traes_2BL_430F2A5B0, TRAES3BF000900010CFD_g, Traes_4DL_2C8040E15, Traes_2DL_611BC53C7, Traes_1BL_9CB309216, TRAES3BF072500050CFD_g, Traes_2AL_590A9CD7A, Traes_1BL_7D371727A, Traes_5DS_C84B93BE4, Traes_4AS_E58FD55B5, Traes_6AL_0BDDA5B0F, TRAES3BF006600020CFD_g,
TRAES3BF045500060CFD_g, Traes_7AS_E911D9341, Traes_2DS_EFDD3AF43, TRAES3BF026200060CFD_g, TRAES3BF068500160CFD_g, Traes_4AL_B9AC4BB962, TRAES3BF177100010CFD_g, TRAES3BF111900020CFD_g, Traes_5BL_1B77788A3, Traes_4BS_253B1C28D, Traes_7DS_03F0A3081, TRAES3BF050900090CFD_g, Traes_2BL_95ECD7C24, Traes_4AL_F0194B6CB, Traes_5BL_35CA32B69, Traes_5BL_B55C18B26, Traes_5BL_CCD48A1CB, Traes_6DS_DA5BB4487, Traes_4DL_C78813F15, TRAES3BF025800020CFD_g, Traes_4BL_DE3B7E915, Traes_6AS_E92D768F0, Traes_2AS_1D9A06E0F, Traes_5BL_B69065712, Traes_7AS_AD936D17A,
Traes_3AL_61AEDEA78, Traes_2AL_CF5B0260E, Traes_2BL_C834427B5, TRAES3BF084200030CFD_g, Traes_2AS_D4BDFE8EC, TRAES3BF061700080CFD_g, TRAES3BF117800030CFD_g, Traes_1BS_48138E80F, Traes_5BL_909C78B37, Traes_6AS_605685708, TRAES3BF073700100CFD_g, Traes_2AL_0FD8B0953, EPlTAEG00000007078, Traes_7DL_779FA1CDD, Traes_1BL_023898C19, Traes_7DL_1D591BE1B, Traes_5BS_0F66C6171, TRAES3BF002600120CFD_g, Traes_4DL_A375C6AF9, Traes_5AL_A39A63F43, Traes_4DL_BCA20D7B4, Traes_2AL_F241A70EE, Traes_4BS_F7EE17E5E, Traes_1BL_2657FBE05, Traes_5DL_F5F948B79,
Traes_4DS_83BA620C6, Traes_1AS_92A698B19, Traes_4AL_1B5729478, Traes_6AL_5BA58668E1, Traes_2AL_825939E8F, Traes_2BS_959A4E58A, Traes_4BS_A570DA5F2, Traes_2DS_AB29E74A1, Traes_4BL_59A5C63B0, Traes_4DS_EC288617E, Traes_6AS_4F0EAD407, Traes_2BS_1C78A6D4C, Traes_7AS_0DBFD4657, Traes_7DS_EDE1653DD, Traes_6BL_81E60BF7D, Traes_7DL_7113EED6B, Traes_4AL_CDC629390, Traes_1DS_B73C8DE93, TRAES3BF071200040CFD_g, Traes_5BS_CEAB57AA7, TRAES3BF061600150CFD_g, Traes_4BS_1706C4B88, Traes_3DS_718E04C74, Traes_1AS_901EDBCC0, Traes_7BL_4F3759D9F,
Traes_6DL_FB126FD7E, Traes_2BL_AB5025D19, Traes_4DS_AFC036295, Traes_5BL_F83C809F0, Traes_2AL_A634C94CA, TRAES3BF043100030CFD_g, Traes_2DL_1B99EEBD5, EPlTAEG00000002757, Traes_1BS_417F1AF37, EPlTAEG00000006314, TRAES3BF019200020CFD_g, Traes_2AL_142C87225, Traes_4BL_1DC0E1970, TRAES3BF116200480CFD_g, Traes_1BL_A98B89218, Traes_6DL_F1602E2D8, TRAES3BF066100100CFD_g, Traes_1DL_79215E25A, Traes_2DS_D13570D0D, Traes_5BL_8E9DF17A7, Traes_6BL_A8A9A2308, Traes_6DL_C318F67AD, Traes_6DL_8BB85068F, Traes_1BS_B1C349535, Traes_7DL_5E2559796
